Jasmonic acid biosynthesis

Organism: Papaver somniferum
Source: Plant Reactome R-PSO-1119332; GO: jasmonic acid biosynthetic process (GO:0009695)

Inferred computationally, by protein orthology, from the curated rice pathway; names of forms and residue numbers follow that pathway's proteins.

Parent pathway: Hormone signaling, transport, and metabolism

Steps (the source gives no order):

1. Allene-oxide cyclase
Equation: 12,13(S)-epoxylinolenate -> 12-oxo-cis-10,15-phytodienoate
Compartment: cytosol
Catalyst: LOC113282007, allene-oxide cyclase activity (EC 5.3.99.6)
Where:
  12,13(S)-epoxylinolenate = (9Z,13S,15Z)-12,13-epoxyoctadeca-9,11,15-trienoic acid
  12-oxo-cis-10,15-phytodienoate = (15Z)-12-oxophyto-10,15-dienoic acid

2. O2+linolenate->13-HPOT
Equation: ALA + O2 -> 13-HPOT
Compartment: cytosol
Catalyst: LOC113307862, linoleate 13S-lipoxygenase activity (EC 1.13.11.12)
Where:
  ALA = alpha-linolenic acid
  13-HPOT = (9Z,11E,13S,15Z)-13-hydroperoxyoctadeca-9,11,15-trienoic acid

Genes (2): LOC113282007, LOC113307862